Organism: Selaginella moellendorffii
Source: MapMan bin assignment (PLAZA 5.0)

Genes assigned to this bin (5):
SMO364G0154, SMO307G0079, SMO144G0053, SMO145G0181, SMO239G0045

MapMan bin: Protein modification > phosphorylation > protein kinase (ULK)
Identifier: 18.4.17
Parent bin: Protein modification > phosphorylation
